Pathway: Galactose metabolism - Sulfonitrofixus jiaomeiensis
KEGG pathway sji00052
Organism: Sulfonitrofixus jiaomeiensis (Prokaryotes > Bacteria > Campylobacterota > Sulfonitrofixus)
Genes are placed on KEGG's reference pathway by orthology. The organism may not use every step.
Only part of this genome's gene assignments is listed here.
Class: Metabolism > Carbohydrate metabolism

Reactions:
  UDP-alpha-D-galactose <=> UDP-glucose. UDP-glucose <=> UDP-alpha-D-galactose (R00291, EC 5.1.3.2). Catalysed by UDP-glucose 4-epimerase: galE (WCY20_10570).
  alpha-D-Glucose <=> alpha-D-Glucose 6-phosphate. ATP + alpha-D-Glucose <=> ADP + alpha-D-Glucose 6-phosphate (R01786, EC 2.7.1.2). Catalysed by glucokinase: glk (WCY20_06685).
  D-Glucose 1-phosphate <=> UDP-glucose. UTP + D-Glucose 1-phosphate <=> Diphosphate + UDP-glucose (R00289, EC 2.7.7.9). Catalysed by UTP--glucose-1-phosphate uridylyltransferase: galU (WCY20_04700), galU (WCY20_10925).
  D-Glucose 1-phosphate <=> alpha-D-Glucose 6-phosphate (R00959, EC 5.4.2.2). Catalysed by phosphoglucomutase: pgm (WCY20_00335).
